# Osteoclast differentiation - Otolemur garnettii (small-eared galago)
KEGG pathway oga04380
Organism: Otolemur garnettii (small-eared galago) (Eukaryotes > Animals > Mammals > Primates)
The steps and any description are KEGG's general ones. This genome's genes are matched to them by orthology.
Class: Organismal Systems > Development and regeneration

The osteoclasts, multinucleared cells originating from the hematopoietic monocyte-macrophage lineage, are responsible for bone resorption. Osteoclastogenesis is mainly regulated by signaling pathways activated by RANK and immune receptors, whose ligands are expressed on the surface of osteoblasts. Signaling from RANK changes gene expression patterns through transcription factors like NFATc1 and characterizes the active osteoclast.

Interactions and regulation (reference wiring, genes placed by orthology)
* CSF1 activates CSF1R.
* CSF1R indirectly activates GRB2 and PIK3R1 group (PIK3R1, PIK3R3, PIK3R2, PIK3CB, PIK3CD, PIK3CA).
* GRB2 indirectly activates MAPK1/MAPK3.
* PIK3R1 group indirectly activates AKT1/AKT3/AKT2.
* IFNG activates IFNGR1/IFNGR2.
* IFNGR1/IFNGR2 indirectly activates STAT1.
* STAT1 indirectly inhibits TRAF6/TRAF2.
* TRAF6/TRAF2 activates the complex of MAP3K7 + TAB1/TAB2.
* TRAF6/TRAF2 binds LCK/FYN and GAB2.
* TRAF6/TRAF2 indirectly activates RAC1 and MAP3K14.
* LCK/FYN indirectly activates PIK3R1 group.
* MAP3K14 activates CHUK by phosphorylation.
* CHUK activates RELB/NFKB2 by phosphorylation.
* RELB/NFKB2 induces expression of NFATC1 and IFNB1.
* GAB2 binds PLCG2.
* RAC1 activates NOX1 group (NOX1, NCF2, NCF1, NCF4, 100958549 [CYBA]).
* IL1A/IL1B activates IL1R1.
* IL1R1 indirectly activates TRAF6/TRAF2.
* CYLD inhibits TRAF6/TRAF2.
* CYLD binds SQSTM1.
* SQSTM1 binds TRAF6/TRAF2.
* TNF activates TNFRSF1A.
* TNFRSF1A activates TRAF6/TRAF2.
* TGFB1/TGFB2 activates TGFBR1/TGFBR2.
* TNFRSF11B inhibits TNFSF11.
* TNFSF11 activates TNFRSF11A.
* TNFRSF11A activates TRAF6/TRAF2.
* TNFRSF11A indirectly activates BTK/TEC.
* TNFRSF11A indirectly activates FCGR2A group (FCGR2A, FCGR2B, 100946990 [FCGR1A], 100959197 [FCGR3]) and TYROBP by phosphorylation.
* BTK/TEC activates PLCG2 by phosphorylation.
* BTK/TEC binds BLNK/LCP2.
* BLNK/LCP2 binds PLCG2.
* FHL2 inhibits TRAF6/TRAF2.
* MAP3K7 indirectly activates MAP2K1, MAP2K6 and MAP2K7 by phosphorylation.
* MAP3K7 activates IKBKB by phosphorylation.
* IKBKB phosphorylates NFKBIA.
* NFKBIA dissociates from NFKB1/RELA.
* NFKB1/RELA induces expression of NFATC1 and IFNB1.
* MAP2K6 activates MAPK14 group (MAPK14, MAPK13, MAPK11, MAPK12) by phosphorylation.
* MAPK14 group activates FOS group (FOS, FOSL1, FOSL2, FOSB, JUN, JUND, JUNB) by phosphorylation.
* FOS group induces expression of NFATC1, IFNB1, CTSK, ACP5, CALCR and ITGB3.
* MAP2K7 activates MAPK9/MAPK10/MAPK8 by phosphorylation.
* MAPK9/MAPK10/MAPK8 activates FOS group by phosphorylation.
* The complex of OSCAR group (OSCAR, 100944485 [LILR], 100944803 [LILR], 100960542 [LILR], 100963690 [LILR], 100964637 [LILR], 105886343 [LILR], 105886346 [LILR], 105886354 [LILR], 105886355 [LILR]) + FCGR2A group binds SYK.
* SYK activates BLNK/LCP2 by phosphorylation.
* The complex of TREM2 group (TREM2, SIRPA, 100944392 [SIRPA_B1_G], 100944714 [SIRPA_B1_G], 100952399 [SIRPA_B1_G], 100952717 [SIRPA_B1_G]) + TYROBP binds SYK.
* Hydrogen peroxide indirectly activates MAPK14 group and MAPK9/MAPK10/MAPK8.
* PPP3CB group (PPP3CB, PPP3CA, PPP3CC, PPP3R2, PPP3R1) activates NFATC1 by dephosphorylation.
* NFATC1 induces expression of CTSK, ACP5, CALCR and ITGB3.
* IFNB1 activates IFNAR1/IFNAR2.
* IFNAR1/IFNAR2 binds JAK1/TYK2.
* JAK1/TYK2 activates STAT1/STAT2 by phosphorylation.
* STAT1/STAT2 binds IRF9.
* IRF9 indirectly inhibits FOS.
* SOCS1/SOCS3 binds JAK1/TYK2.
* CAMK4 activates CREB1 by phosphorylation.
* CREB1 induces expression of CTSK, ACP5, CALCR, ITGB3 and FOS.
* PPARG induces expression of FOS.

Genes
* PIK3CB (100947138): phosphatidylinositol 4,5-bisphosphate 3-kinase catalytic subunit beta isoform [K00922; EC 2.7.1.153]
* PIK3CD (100953367): phosphatidylinositol 4,5-bisphosphate 3-kinase catalytic subunit delta isoform [K00922; EC 2.7.1.153]
* PIK3CA (100954109): phosphatidylinositol 4,5-bisphosphate 3-kinase catalytic subunit alpha isoform [K00922; EC 2.7.1.153]
* CTSK (100950359): cathepsin K isoform X3 [K01371; EC 3.4.22.38]
* NFKB1 (100951061): nuclear factor NF-kappa-B p105 subunit isoform X1 [K02580]
* PIK3R1 (100949858): phosphatidylinositol 3-kinase regulatory subunit alpha isoform X1 [K02649]
* PIK3R3 (100952580): phosphatidylinositol 3-kinase regulatory subunit gamma isoform X2 [K02649]
* PIK3R2 (100956838): phosphatidylinositol 3-kinase regulatory subunit beta isoform X1 [K02649]
* TNF (100963613): tumor necrosis factor [K03156]
* TNFRSF1A (100955892): tumor necrosis factor receptor superfamily member 1A [K03158]
* TRAF2 (100966378): TNF receptor-associated factor 2 [K03173; EC 2.3.2.27]
* TRAF6 (100945817): TNF receptor-associated factor 6 [K03175; EC 2.3.2.27]
* PPP3CB (100945846): serine/threonine-protein phosphatase 2B catalytic subunit beta isoform isoform X2 [K04348; EC 3.1.3.16]
* PPP3CA (100961025): serine/threonine-protein phosphatase 2B catalytic subunit alpha isoform [K04348; EC 3.1.3.16]
* PPP3CC (100961754): serine/threonine-protein phosphatase 2B catalytic subunit gamma isoform isoform X1 [K04348; EC 3.1.3.16]
* GRB2 (100948701): growth factor receptor-bound protein 2 [K04364]
* MAP2K1 (100959926): dual specificity mitogen-activated protein kinase kinase 1 [K04368; EC 2.7.12.2]
* MAPK1 (100951533): mitogen-activated protein kinase 1 [K04371; EC 2.7.11.24]
* MAPK3 (100957343): mitogen-activated protein kinase 3 [K04371; EC 2.7.11.24]
* FOS (100953435): proto-oncogene c-Fos [K04379]
* IL1A (100961897): interleukin-1 alpha [K04383]
* IL1R1 (100959140): interleukin-1 receptor type 1 [K04386]
* TGFBR2 (100960821): TGF-beta receptor type-2 isoform X2 [K04388; EC 2.7.11.30]
* RAC1 (100951369): ras-related C3 botulinum toxin substrate 1 [K04392]
* TAB1 (100949838): TGF-beta-activated kinase 1 and MAP3K7-binding protein 1 [K04403]
* TAB2 (100955970): TGF-beta-activated kinase 1 and MAP3K7-binding protein 2 [K04404]
* MAP3K7 (100962907): mitogen-activated protein kinase kinase kinase 7 isoform X1 [K04427; EC 2.7.11.25]
* MAP2K7 (100966900): dual specificity mitogen-activated protein kinase kinase 7 isoform X4 [K04431; EC 2.7.12.2]
* MAP2K6 (100962457): dual specificity mitogen-activated protein kinase kinase 6 [K04433; EC 2.7.12.2]
* MAPK9 (100957169): mitogen-activated protein kinase 9 isoform X1 [K04440; EC 2.7.11.24]
* MAPK10 (100960275): mitogen-activated protein kinase 10 isoform X1 [K04440; EC 2.7.11.24]
* MAPK8 (100967053): mitogen-activated protein kinase 8 isoform X1 [K04440; EC 2.7.11.24]
* MAPK14 (100956269): mitogen-activated protein kinase 14 isoform X1 [K04441; EC 2.7.11.24]
* MAPK13 (100957118): mitogen-activated protein kinase 13 [K04441; EC 2.7.11.24]
* MAPK11 (100963993): mitogen-activated protein kinase 11 isoform X2 [K04441; EC 2.7.11.24]
* MAPK12 (100964304): mitogen-activated protein kinase 12 [K04441; EC 2.7.11.24]
* NFATC1 (100940498): nuclear factor of activated T-cells, cytoplasmic 1 isoform X1 [K04446]
* JUN (100965098): transcription factor AP-1 [K04448]
* JUND (100957768): transcription factor jun-D [K04449]
* AKT1 (100945977): RAC-alpha serine/threonine-protein kinase [K04456; EC 2.7.11.1]
* AKT3 (100955276): RAC-gamma serine/threonine-protein kinase [K04456; EC 2.7.11.1]
* AKT2 (100959825): RAC-beta serine/threonine-protein kinase isoform X1 [K04456; EC 2.7.11.1]
* MAP3K14 (100957606): mitogen-activated protein kinase kinase kinase 14 [K04466; EC 2.7.11.25]
* CHUK (100949554): inhibitor of nuclear factor kappa-B kinase subunit alpha isoform X1 [K04467; EC 2.7.11.10]
* NFKB2 (100963289): nuclear factor NF-kappa-B p100 subunit [K04469]
* FOSL1 (100962923): fos-related antigen 1 isoform X1 [K04502]
* IL1B (100944877): interleukin-1 beta [K04519]
* CALCR (100953927): calcitonin receptor [K04576]
* TGFBR1 (100953115): TGF-beta receptor type-1 isoform X1 [K04674; EC 2.7.11.30]
* IFNG (100945607): interferon gamma [K04687]
* IRF9 (100944155): interferon regulatory factor 9 [K04693]
* SOCS1 (100947728): suppressor of cytokine signaling 1 [K04694]
* SOCS3 (100960974): suppressor of cytokine signaling 3 [K04696]
* NFKBIA (100947991): NF-kappa-B inhibitor alpha [K04734]
* RELA (100957990): transcription factor p65 isoform X3 [K04735]
* ITPR1 (100964437): inositol 1,4,5-trisphosphate receptor type 1 isoform X1 [K04958]
* ITPR2 (100954512): inositol 1,4,5-trisphosphate receptor type 2 [K04959]
* ITPR3 (100942290): inositol 1,4,5-trisphosphate receptor type 3 [K04960]
* CSF1R (100952454): macrophage colony-stimulating factor 1 receptor [K05090; EC 2.7.10.1]
* IFNAR1 (100958617): interferon alpha/beta receptor 1 [K05130]
* IFNAR2 (100959248): interferon alpha/beta receptor 2 isoform X1 [K05131]
* IFNGR1 (100960904): interferon gamma receptor 1 isoform X1 [K05132]
* IFNGR2 (100957974): interferon gamma receptor 2 isoform X1 [K05133]
* TNFRSF11A (100948400): tumor necrosis factor receptor superfamily member 11A [K05147]
* TNFRSF11B (100943286): tumor necrosis factor receptor superfamily member 11B [K05148]
* IFNB1 (100959385): interferon beta [K05415]
* CSF1 (100942777): macrophage colony-stimulating factor 1 [K05453]
* TNFSF11 (100964778): tumor necrosis factor ligand superfamily member 11 [K05473]
* FYN (100954541): tyrosine-protein kinase Fyn isoform X1 [K05703; EC 2.7.10.2]
* ATP2A2 (100950947): sarcoplasmic/endoplasmic reticulum calcium ATPase 2 [K05853; EC 7.2.2.10]
* ATP2A1 (100951795): sarcoplasmic/endoplasmic reticulum calcium ATPase 1 isoform X2 [K05853; EC 7.2.2.10]
* ATP2A3 (100964408): sarcoplasmic/endoplasmic reticulum calcium ATPase 3 [K05853; EC 7.2.2.10]
* SYK (100949905): tyrosine-protein kinase SYK isoform X1 [K05855; EC 2.7.10.2]
* LCK (100964949): tyrosine-protein kinase Lck [K05856; EC 2.7.10.2]
* PLCG2 (100948829): 1-phosphatidylinositol 4,5-bisphosphate phosphodiesterase gamma-2 [K05859; EC 3.1.4.11]
* CAMK4 (100963188): calcium/calmodulin-dependent protein kinase type IV [K05869; EC 2.7.11.17]
* CREB1 (100964324): cyclic AMP-responsive element-binding protein 1 isoform X2 [K05870]
* PPP3R2 (105886540): calcineurin subunit B type 2 [K06268]
* PPP3R1 (105887331): calcineurin subunit B type 1 [K06268]
* 100959197: low affinity immunoglobulin gamma Fc region receptor III-like isoform X2 [K06463]
* FCGR2A (100959832): low affinity immunoglobulin gamma Fc region receptor II-a [K06472]
* ITGB3 (100949430): integrin beta-3 [K06493]
* 100946990: high affinity immunoglobulin gamma Fc receptor I-like [K06498]
* 100944485: leukocyte immunoglobulin-like receptor subfamily A member 5 isoform X1 [K06512]
* 100944803: LOW QUALITY PROTEIN: leukocyte immunoglobulin-like receptor subfamily A member 6 [K06512]
* 100960542: leukocyte immunoglobulin-like receptor subfamily A member 4 [K06512]
* 100963690: LOW QUALITY PROTEIN: leukocyte immunoglobulin-like receptor subfamily A member 6 [K06512]
* 100964637: leukocyte immunoglobulin-like receptor subfamily A member 6 [K06512]
* 105886343: leukocyte immunoglobulin-like receptor subfamily A member 5 [K06512]
* 105886346: leukocyte immunoglobulin-like receptor subfamily B member 3 isoform X1 [K06512]
* 105886354: leukocyte immunoglobulin-like receptor subfamily A member 6 isoform X5 [K06512]
* 105886355: leukocyte immunoglobulin-like receptor subfamily A member 5 [K06512]
* 100944392: signal-regulatory protein beta-1-like [K06551]
* 100944714: signal-regulatory protein beta-1-like isoform X1 [K06551]
* SIRPA (100950202): tyrosine-protein phosphatase non-receptor type substrate 1 isoform X1 [K06551]
* 100952399: signal-regulatory protein beta-1-like [K06551]
* 100952717: signal-regulatory protein beta-1-like [K06551]
* IKBKB (100946157): inhibitor of nuclear factor kappa-B kinase subunit beta [K07209; EC 2.7.11.10]
* IKBKG (100958883): NF-kappa-B essential modulator isoform X1 [K07210]
* LCP2 (100950969): lymphocyte cytosolic protein 2 [K07361]
* TEC (100940845): tyrosine-protein kinase Tec [K07364; EC 2.7.10.2]
* BTK (100956054): tyrosine-protein kinase BTK [K07370; EC 2.7.10.2]
* BLNK (100941745): B-cell linker protein [K07371]
* TYROBP (100952960): TYRO protein tyrosine kinase-binding protein [K07992]
* NOX1 (100965865): NADPH oxidase 1 isoform X1 [K08008]
* 100958549: cytochrome b-245 light chain [K08009]
* NCF2 (100951845): neutrophil cytosol factor 2 isoform X1 [K08010]
* NCF1 (100946950): neutrophil cytosol factor 1 [K08011]
* NCF4 (100960840): neutrophil cytosol factor 4 [K08012]
* GAB2 (100942744): GRB2-associated-binding protein 2 [K08091]
* PPARG (100943160): peroxisome proliferator-activated receptor gamma isoform X2 [K08530]
* CYLD (100961645): ubiquitin carboxyl-terminal hydrolase CYLD isoform X1 [K08601; EC 3.4.19.12]
* JUNB (100945813): transcription factor jun-B [K09028]
* FOSB (100959899): protein fosB [K09029]
* FOSL2 (100959639): fos-like antigen 2 [K09030]
* RELB (100962411): transcription factor RelB isoform X1 [K09253]
* SPI1 (100965330): transcription factor PU.1 isoform X2 [K09438]
* MITF (100945117): microphthalmia-associated transcription factor isoform X2 [K09455]
* JAK1 (100955095): tyrosine-protein kinase JAK1 [K11217; EC 2.7.10.2]
* TYK2 (100962299): non-receptor tyrosine-protein kinase TYK2 [K11219; EC 2.7.10.2]
* STAT1 (100956762): signal transducer and activator of transcription 1-alpha/beta [K11220]
* STAT2 (100944401): signal transducer and activator of transcription 2 isoform X2 [K11221]
* FCGR2B (100958885): low affinity immunoglobulin gamma Fc region receptor II-b [K12560]
* TGFB1 (100949640): transforming growth factor beta-1 isoform X2 [K13375]
* TGFB2 (100956747): transforming growth factor beta-2 isoform X2 [K13376]
* OSCAR (100965900): osteoclast-associated immunoglobulin-like receptor [K14377]
* TREM2 (100941756): triggering receptor expressed on myeloid cells 2 [K14378]
* ACP5 (100951073): tartrate-resistant acid phosphatase type 5 [K14379; EC 3.1.3.2]
* FHL2 (100943781): four and a half LIM domains protein 2 [K14380]
* SQSTM1 (100956223): sequestosome-1 isoform X1 [K14381]
* NFATC2 (100955220): nuclear factor of activated T-cells, cytoplasmic 2 isoform X2 [K17332]
* TMEM64 (100962824): transmembrane protein 64 [K26770]
